Pathway: Pyruvate metabolism - Candidatus Liberibacter americanus
KEGG pathway lar00620
Organism: Candidatus Liberibacter americanus (Prokaryotes > Bacteria > Alphaproteobacteria > Liberibacter)
Genes are placed on KEGG's reference pathway by orthology. The organism may not use every step.
Class: Metabolism > Carbohydrate metabolism

Pyruvate oxidation, pyruvate => acetyl-CoA (module M00307, complete in this genome)
1) Pyruvate + Thiamin diphosphate => 2-(alpha-Hydroxyethyl)thiamine diphosphate. Pyruvate + Thiamin diphosphate <=> 2-(alpha-Hydroxyethyl)thiamine diphosphate + CO2 (R00014, EC 1.2.4.1). Catalysed by pyruvate dehydrogenase E1 component subunit alpha: acoA (lam_320); pyruvate dehydrogenase E1 component subunit beta: acoB (lam_319).
2) 2-(alpha-Hydroxyethyl)thiamine diphosphate + Enzyme N6-(lipoyl)lysine <=> [Dihydrolipoyllysine-residue acetyltransferase] S-acetyldihydrolipoyllysine + Thiamin diphosphate (R03270, EC 1.2.4.1). Catalysed by pyruvate dehydrogenase E1 component subunit alpha: acoA; pyruvate dehydrogenase E1 component subunit beta: acoB.
3) [Dihydrolipoyllysine-residue acetyltransferase] S-acetyldihydrolipoyllysine <=> Acetyl-CoA + Enzyme N6-(dihydrolipoyl)lysine. Acetyl-CoA + Enzyme N6-(dihydrolipoyl)lysine <=> CoA + [Dihydrolipoyllysine-residue acetyltransferase] S-acetyldihydrolipoyllysine (R02569, EC 2.3.1.12). Catalysed by pyruvate dehydrogenase E2 component (dihydrolipoyllysine-residue acetyltransferase): aceF (lam_318).
- Alternative to steps 1-3: Pyruvate => Acetyl-CoA. Pyruvate + CoA + NAD+ <=> Acetyl-CoA + CO2 + NADH + H+ (R00209, EC 1.2.1.104). Catalysed by pyruvate dehydrogenase E1 component subunit alpha: acoA; pyruvate dehydrogenase E1 component subunit beta: acoB; dihydrolipoyl dehydrogenase: lpd (lam_317), lpd (lam_768); pyruvate dehydrogenase E2 component (dihydrolipoyllysine-residue acetyltransferase): aceF.
4) Enzyme N6-(dihydrolipoyl)lysine <=> Enzyme N6-(lipoyl)lysine. Enzyme N6-(dihydrolipoyl)lysine + NAD+ <=> Enzyme N6-(lipoyl)lysine + NADH + H+ (R07618, EC 1.8.1.4). Catalysed by dihydrolipoyl dehydrogenase: lpd.

Further reactions
- (S)-Malate <=> Pyruvate + CO2. (S)-Malate + NADP+ <=> Pyruvate + CO2 + NADPH + H+ (R00216, EC 1.1.1.40). Catalysed by malate dehydrogenase (oxaloacetate-decarboxylating)(NADP+): sfcA (lam_466).
- Oxaloacetate <=> (S)-Malate. (S)-Malate + NAD+ <=> Oxaloacetate + NADH + H+ (R00342, EC 1.1.1.37). Catalysed by malate dehydrogenase: mdh (lam_773).
- Phosphoenolpyruvate => Pyruvate. ATP + Pyruvate <=> ADP + Phosphoenolpyruvate (R00200, EC 2.7.1.40). Catalysed by pyruvate kinase: pykF (lam_070).
- Acetyl-CoA => Malonyl-CoA. ATP + Acetyl-CoA + HCO3- <=> ADP + Orthophosphate + Malonyl-CoA (R00742, EC 6.4.1.2). Catalysed by acetyl-CoA carboxylase, biotin carboxylase subunit: accC (lam_950); acetyl-CoA carboxylase carboxyl transferase subunit alpha: accA (lam_1008); acetyl-CoA carboxylase carboxyl transferase subunit beta: accD (lam_136); acetyl-CoA carboxylase biotin carboxyl carrier protein: accB (lam_949).
- Oxaloacetate <=> Phosphoenolpyruvate. ATP + Oxaloacetate <=> ADP + Phosphoenolpyruvate + CO2 (R00341, EC 4.1.1.49). Catalysed by phosphoenolpyruvate carboxykinase (ATP): pckA (lam_129).
- Phosphoenolpyruvate => Pyruvate. Nucleoside triphosphate + Pyruvate <=> NDP + Phosphoenolpyruvate (R02320, EC 2.7.1.40). Catalysed by pyruvate kinase: pykF.
- (S)-Malate <=> Fumarate. (S)-Malate <=> Fumarate + H2O (R01082, EC 4.2.1.2). Catalysed by fumarate hydratase, class II: fumC (lam_443).
- (R)-S-Lactoylglutathione => (R)-Lactate. (R)-S-Lactoylglutathione + H2O <=> Glutathione + (R)-Lactate (R01736, EC 3.1.2.6). Catalysed by hydroxyacylglutathione hydrolase: gloB (lam_1001), gloB (lam_201).

Modules complete in this genome
- Pyruvate oxidation, pyruvate => acetyl-CoA (M00307)
